A KEGG organism pathway
Organism: Oryzomicrobium terrae (Prokaryotes > Bacteria > Betaproteobacteria > Oryzomicrobium)
The steps and any description are KEGG's general ones. This genome's genes are matched to them by orthology.
Only part of this genome's gene assignments is listed here.

[Reactions]
2-Hydroxy-5-methyl-cis,cis-muconate <=> 2-Oxo-5-methyl-cis-muconate (R05389, EC 5.3.2.6). Catalysed by 4-oxalocrotonate tautomerase: praC (OTERR_12180).

Name of this pathway: Xylene degradation - Oryzomicrobium terrae
KEGG pathway otr00622
Class: Metabolism > Xenobiotics biodegradation and metabolism
